Fatty acid degradation in Encephalitozoon cuniculi (strain GB-M1)
Subsystem of Path2Models BMID000000141373, a genome-scale metabolic model of Encephalitozoon cuniculi (strain GB-M1). It holds 7 reactions and 3 genes.
The model assigns no subsystems; reactions are grouped by the KEGG pathway of their KEGG reaction, so a group may be only a fragment of its pathway. Arrows are two-way because the pipeline did not curate directions.

- CoA + 3-oxohexanoyl-CoA <=> acetyl-CoA(4-) + butanoyl-CoA in the intracellular. butanoyl-CoA:acetyl-CoA C-butanoyltransferase (EC 2.3.1.155, 2.3.1.16, 2.3.1.9), encoded by ECU06_0940.
- CoA + 3-oxooctanoyl-CoA <=> acetyl-CoA(4-) + hexanoyl-CoA in the intracellular. Hexanoyl-CoA:acetyl-CoA C-acyltransferase (EC 2.3.1.155, 2.3.1.16, 2.3.1.9), encoded by ECU06_0940.
- CoA + 3-oxodecanoyl-CoA <=> acetyl-CoA(4-) + octanoyl-CoA(4-) in the intracellular. Octanoyl-CoA:acetyl-CoA C-acyltransferase (EC 2.3.1.155, 2.3.1.16, 2.3.1.9), encoded by ECU06_0940.
- CoA + 3-oxolauroyl-CoA <=> acetyl-CoA(4-) + decanoyl-CoA in the intracellular. Decanoyl-CoA:acetyl-CoA C-acyltransferase (EC 2.3.1.155, 2.3.1.16, 2.3.1.9), encoded by ECU06_0940.
- CoA + 3-oxotetradecanoyl-CoA <=> acetyl-CoA(4-) + lauroyl-CoA(4-) in the intracellular. Lauroyl-CoA:acetyl-CoA C-acyltransferase (EC 2.3.1.155, 2.3.1.16, 2.3.1.9), encoded by ECU06_0940.
- CoA + 3-oxopalmitoyl-CoA(4-) <=> acetyl-CoA(4-) + myristoyl-CoA(4-) in the intracellular. myristoyl-CoA:acetylCoA C-myristoyltransferase (EC 2.3.1.155, 2.3.1.16, 2.3.1.9), encoded by ECU06_0940.
- diphosphate(3-) + AMP + palmitoyl-CoA <=> palmitate + CoA + ATP in the intracellular. Palmitate:CoA ligase (AMP-forming) (EC 6.2.1.12, 6.2.1.3), encoded by ECU10_0890 or ECU10_0910.

Genes: ECU06_0940, ECU10_0890, ECU10_0910